EMBL GEMs Desulfotomaculum geothermicum DSM 3669: Glycerophospholipid metabolism
Organism: Desulfotomaculum geothermicum DSM 3669
111 reactions and 13 genes.
The model file names no subsystems; reactions are grouped by the subsystem or pathway that their identifiers have in BiGG, VMH, KEGG or MetaCyc, so a group may be only a fragment of its pathway.

reaction | equation | compartment | EC | gene rule | PMID
Acyl-(acyl carrier protein):phosphate acyltransferase (C12:0) | Dodecanoyl-ACP (n-C12:0ACP) + H+ + Phosphate -> Acyl carrier protein + Dodecanoly-phosphate (n-C12:0) | cytosol | - | WP_092482391.1 | -
Acyl-phosphate:glycerol-3-phosphate acyltransferase (C12:0) | Dodecanoly-phosphate (n-C12:0) + Glycerol 3-phosphate -> 1-dodecanoyl-sn-glycerol 3-phosphate + H+ + Phosphate | cytosol | - | WP_092481724.1 | -
1-tetradecanoyl-sn-glycerol 3-phosphate O-acyltransferase (n-C12:0) | 1-dodecanoyl-sn-glycerol 3-phosphate + Dodecanoyl-ACP (n-C12:0ACP) -> Acyl carrier protein + 1,2-didodecanoyl-sn-glycerol 3-phosphate | cytosol | 2.3.1.51 | - | -
CDP-diacylglycerol synthetase (n-C12:0) | CTP + H+ + 1,2-didodecanoyl-sn-glycerol 3-phosphate -> CDP-1,2-didodecanoylglycerol + Diphosphate | cytosol | 2.7.7.41 | WP_092482493.1 or WP_092482569.1 | -
Phosphatidylglycerol synthase (n-C12:0) | CDP-1,2-didodecanoylglycerol + Glycerol 3-phosphate -> CMP + H+ + Phosphatidylglycerophosphate (didodecanoyl, n-C12:0) | cytosol | 2.7.8.5 | WP_092482518.1 | -
Phosphatidylserine syntase (n-C12:0) | CDP-1,2-didodecanoylglycerol + L-Serine -> CMP + H+ + Phosphatidylserine (didodecanoyl, n-C12:0) | cytosol | 2.7.8.8 | WP_092482746.1 | -
Phosphatidylserine decarboxylase (n-C12:0) | H+ + Phosphatidylserine (didodecanoyl, n-C12:0) -> CO2 + Phosphatidylethanolamine (didodecanoyl, n-C12:0) | cytosol | 4.1.1.65 | WP_092482745.1 | -
Acylphosphatase (C12:0) | Dodecanoly-phosphate (n-C12:0) + H2O -> Dodecanoate (n-C12:0) + 2 H+ + Phosphate | cytosol | - | WP_092482448.1 | -
2-acyl-glycerophospho-glycerol acyltransferase (n-C12:0) | 2-Acyl-sn-glycero-3-phosphoglycerol (n-C12:0) + ATP + Dodecanoate (n-C12:0) -> AMP + Phosphatidylglycerol (didodecanoyl, n-C12:0) + Diphosphate | cytosol | - | - | -
Acyl-(acyl carrier protein):phosphate acyltransferase (C14:0) | H+ + Myristoyl-ACP (n-C14:0ACP) + Phosphate -> Acyl carrier protein + Tetradecanoyl-phosphate (n-C14:0) | cytosol | - | WP_092482391.1 | -
Acyl-phosphate:glycerol-3-phosphate acyltransferase (C14:0) | Glycerol 3-phosphate + Tetradecanoyl-phosphate (n-C14:0) -> 1-tetradecanoyl-sn-glycerol 3-phosphate + H+ + Phosphate | cytosol | - | WP_092481724.1 | -
1-tetradecanoyl-sn-glycerol 3-phosphate O-acyltransferase (n-C14:0) | 1-tetradecanoyl-sn-glycerol 3-phosphate + Myristoyl-ACP (n-C14:0ACP) -> Acyl carrier protein + 1,2-ditetradecanoyl-sn-glycerol 3-phosphate | cytosol | 2.3.1.51 | - | -
CDP-diacylglycerol synthetase (n-C14:0) | CTP + H+ + 1,2-ditetradecanoyl-sn-glycerol 3-phosphate -> CDP-1,2-ditetradecanoylglycerol + Diphosphate | cytosol | 2.7.7.41 | WP_092482493.1 or WP_092482569.1 | -
Phosphatidylglycerol synthase (n-C14:0) | CDP-1,2-ditetradecanoylglycerol + Glycerol 3-phosphate -> CMP + H+ + Phosphatidylglycerophosphate (ditetradecanoyl, n-C14:0) | cytosol | - | WP_092482518.1 | -
Phosphatidylserine syntase (n-C14:0) | CDP-1,2-ditetradecanoylglycerol + L-Serine -> CMP + H+ + Phosphatidylserine (ditetradecanoyl, n-C14:0) | cytosol | - | WP_092482746.1 | -
Phosphatidylserine decarboxylase (n-C14:0) | H+ + Phosphatidylserine (ditetradecanoyl, n-C14:0) -> CO2 + Phosphatidylethanolamine (ditetradecanoyl, n-C14:0) | cytosol | - | WP_092482745.1 | -
Acylphosphatase (C14:0) | H2O + Tetradecanoyl-phosphate (n-C14:0) -> 2 H+ + Phosphate + Tetradecanoate (n-C14:0) | cytosol | - | WP_092482448.1 | -
2-acyl-glycerophospho-glycerol acyltransferase (n-C14:0) | 2-Acyl-sn-glycero-3-phosphoglycerol (n-C14:0) + ATP + Tetradecanoate (n-C14:0) -> AMP + Phosphatidylglycerol (ditetradecanoyl, n-C14:0) + Diphosphate | cytosol | - | - | -
Acyl-(acyl carrier protein):phosphate acyltransferase (C14:1) | H+ + Phosphate + Cis-tetradec-7-enoyl-[acyl-carrier protein] (n-C14:1) -> Acyl carrier protein + Tetradecanoyl-phosphate (n-C14:1) | cytosol | - | WP_092482391.1 | -
Acyl-phosphate:glycerol-3-phosphate acyltransferase (C14:1) | Glycerol 3-phosphate + Tetradecanoyl-phosphate (n-C14:1) -> 1-tetradec-7-enoyl-sn-glycerol 3-phosphate + H+ + Phosphate | cytosol | - | WP_092481724.1 | -
1-tetradec-7-enoyl-sn-glycerol 3-phosphate O-acyltransferase (n-C14:1) | 1-tetradec-7-enoyl-sn-glycerol 3-phosphate + Cis-tetradec-7-enoyl-[acyl-carrier protein] (n-C14:1) -> Acyl carrier protein + 1,2-ditetradec-7-enoyl-sn-glycerol 3-phosphate | cytosol | 2.3.1.51 | - | -
CDP-diacylglycerol synthetase (n-C14:1) | CTP + H+ + 1,2-ditetradec-7-enoyl-sn-glycerol 3-phosphate -> CDP-1,2-ditetradec-7-enoylglycerol + Diphosphate | cytosol | 2.7.7.41 | WP_092482569.1 | -
Phosphatidylserine syntase (n-C14:1) | CDP-1,2-ditetradec-7-enoylglycerol + L-Serine -> CMP + H+ + Phosphatidylserine (ditetradec-7-enoyl, n-C14:1) | cytosol | - | - | -
Phosphatidylserine decarboxylase (n-C14:1) | H+ + Phosphatidylserine (ditetradec-7-enoyl, n-C14:1) -> CO2 + Phosphatidylethanolamine (ditetradec-7-enoyl, n-C14:1) | cytosol | - | WP_092482745.1 | -
Acyl-(acyl carrier protein):phosphate acyltransferase (C16:0) | H+ + Palmitoyl-ACP (n-C16:0ACP) + Phosphate -> Acyl carrier protein + Hexadecanoyl-phosphate (n-C16:0) | cytosol | - | WP_092482391.1 | -
Acyl-phosphate:glycerol-3-phosphate acyltransferase (C16:0) | Glycerol 3-phosphate + Hexadecanoyl-phosphate (n-C16:0) -> 1-hexadecanoyl-sn-glycerol 3-phosphate + H+ + Phosphate | cytosol | - | WP_092481724.1 | -
1-hexadecanoyl-sn-glycerol 3-phosphate O-acyltransferase (n-C16:0) | 1-hexadecanoyl-sn-glycerol 3-phosphate + Palmitoyl-ACP (n-C16:0ACP) -> Acyl carrier protein + 1,2-dihexadecanoyl-sn-glycerol 3-phosphate | cytosol | 2.3.1.51 | WP_092481716.1 | -
CDP-diacylglycerol synthetase (n-C16:0) | CTP + H+ + 1,2-dihexadecanoyl-sn-glycerol 3-phosphate -> CDP-1,2-dihexadecanoylglycerol + Diphosphate | cytosol | 2.7.7.41 | WP_092482493.1 or WP_092482569.1 | -
CDPPT160 | CDP-1,2-dihexadecanoylglycerol + Myo-Inositol -> CMP + H+ + Phosphatidyl 1D myo inositol | cytosol | - | - | -
Phosphatidylglycerol synthase (n-C16:0) | CDP-1,2-dihexadecanoylglycerol + Glycerol 3-phosphate -> CMP + H+ + Phosphatidylglycerophosphate (dihexadecanoyl, n-C16:0) | cytosol | 2.7.8.5 | WP_092482518.1 | -
Phosphatidylserine syntase (n-C16:0) | CDP-1,2-dihexadecanoylglycerol + L-Serine -> CMP + H+ + Phosphatidylserine (dihexadecanoyl, n-C16:0) | cytosol | 2.7.8.8 | WP_092482746.1 | -
Phosphatidylserine decarboxylase (n-C16:0) | H+ + Phosphatidylserine (dihexadecanoyl, n-C16:0) -> CO2 + Phosphatidylethanolamine (dihexadecanoyl, n-C16:0) | cytosol | 4.1.1.65 | WP_092482745.1 | -
Acylphosphatase (C16:0) | H2O + Hexadecanoyl-phosphate (n-C16:0) -> 2 H+ + Hexadecanoate (n-C16:0) + Phosphate | cytosol | - | WP_092482448.1 | -
2-acyl-glycerophospho-glycerol acyltransferase (n-C16:0) | 2-Acyl-sn-glycero-3-phosphoglycerol (n-C16:0) + ATP + Hexadecanoate (n-C16:0) -> AMP + Phosphatidylglycerol (dihexadecanoyl, n-C16:0) + Diphosphate | cytosol | - | - | -
Acyl-(acyl carrier protein):phosphate acyltransferase (C16:1) | H+ + Cis-hexadec-9-enoyl-[acyl-carrier protein] (n-C16:1) + Phosphate -> Acyl carrier protein + Hexadecanoyl-phosphate (n-C16:1) | cytosol | - | WP_092482391.1 | -
Acyl-phosphate:glycerol-3-phosphate acyltransferase (C16:1) | Glycerol 3-phosphate + Hexadecanoyl-phosphate (n-C16:1) -> 1-hexadec-9-enoyl-sn-glycerol 3-phosphate + H+ + Phosphate | cytosol | - | WP_092481724.1 | -
1-hexadec-7-enoyl-sn-glycerol 3-phosphate O-acyltransferase (n-C16:1) | 1-hexadec-9-enoyl-sn-glycerol 3-phosphate + Cis-hexadec-9-enoyl-[acyl-carrier protein] (n-C16:1) -> Acyl carrier protein + 1,2-dihexadec-9-enoyl-sn-glycerol 3-phosphate | cytosol | 2.3.1.51 | WP_092481716.1 | -
CDP-diacylglycerol synthetase (n-C16:1) | CTP + H+ + 1,2-dihexadec-9-enoyl-sn-glycerol 3-phosphate -> CDP-1,2-dihexadec-9-enoylglycerol + Diphosphate | cytosol | 2.7.7.41 | WP_092482493.1 or WP_092482569.1 | -
Phosphatidylserine syntase (n-C16:1) | CDP-1,2-dihexadec-9-enoylglycerol + L-Serine -> CMP + H+ + Phosphatidylserine (dihexadec-9-enoyl, n-C16:1) | cytosol | 2.7.8.8 | WP_092482746.1 | -
Phosphatidylserine decarboxylase (n-C16:1) | H+ + Phosphatidylserine (dihexadec-9-enoyl, n-C16:1) -> CO2 + Phosphatidylethanolamine (dihexadec-9enoyl, n-C16:1) | cytosol | 4.1.1.65 | WP_092482745.1 | -
Acylphosphatase (C16:1) | H2O + Hexadecanoyl-phosphate (n-C16:1) -> 2 H+ + Hexadecenoate (n-C16:1) + Phosphate | cytosol | - | WP_092482448.1 | -
Acyl-(acyl carrier protein):phosphate acyltransferase (C18:0) | H+ + Octadecanoyl-ACP (n-C18:0ACP) + Phosphate -> Acyl carrier protein + Octadecanoyl-phosphate (n-C18:0) | cytosol | - | WP_092482391.1 | -
Acyl-phosphate:glycerol-3-phosphate acyltransferase (C18:0) | Glycerol 3-phosphate + Octadecanoyl-phosphate (n-C18:0) -> 1-octadecanoyl-sn-glycerol 3-phosphate + H+ + Phosphate | cytosol | - | WP_092481724.1 | -
1-octadecanoyl-sn-glycerol 3-phosphate O-acyltransferase (n-C18:0) | 1-octadecanoyl-sn-glycerol 3-phosphate + Octadecanoyl-ACP (n-C18:0ACP) -> Acyl carrier protein + 1,2-dioctadecanoyl-sn-glycerol 3-phosphate | cytosol | 2.3.1.51 | WP_092481716.1 | -
CDP-diacylglycerol synthetase (n-C18:0) | CTP + H+ + 1,2-dioctadecanoyl-sn-glycerol 3-phosphate -> CDP-1,2-dioctadecanoylglycerol + Diphosphate | cytosol | 2.7.7.41 | WP_092482493.1 or WP_092482569.1 | -
Phosphatidylglycerol synthase (n-C18:0) | CDP-1,2-dioctadecanoylglycerol + Glycerol 3-phosphate -> CMP + H+ + Phosphatidylglycerophosphate (dioctadecanoyl, n-C18:0) | cytosol | 2.7.8.5 | WP_092482518.1 | -
Phosphatidylserine syntase (n-C18:0) | CDP-1,2-dioctadecanoylglycerol + L-Serine -> CMP + H+ + Phosphatidylserine (dioctadecanoyl, n-C18:0) | cytosol | 2.7.8.8 | WP_092482746.1 | -
Phosphatidylserine decarboxylase (n-C18:0) | H+ + Phosphatidylserine (dioctadecanoyl, n-C18:0) -> CO2 + Phosphatidylethanolamine (dioctadecanoyl, n-C18:0) | cytosol | 4.1.1.65 | WP_092482745.1 | -
Acylphosphatase (C18:0) | H2O + Octadecanoyl-phosphate (n-C18:0) -> 2 H+ + Octadecanoate (n-C18:0) + Phosphate | cytosol | - | WP_092482448.1 | -
2-acyl-glycerophospho-glycerol acyltransferase (n-C18:0) | 2-Acyl-sn-glycero-3-phosphoglycerol (n-C18:0) + ATP + Octadecanoate (n-C18:0) -> AMP + Phosphatidylglycerol (dioctadecanoyl, n-C18:0) + Diphosphate | cytosol | - | - | -
Acyl-(acyl carrier protein):phosphate acyltransferase (C18:1) | H+ + Cis-octadec-11-enoyl-[acyl-carrier protein] (n-C18:1) + Phosphate -> Acyl carrier protein + Octadecanoyl-phosphate (n-C18:1) | cytosol | - | WP_092482391.1 | -
Acyl-phosphate:glycerol-3-phosphate acyltransferase (C18:1) | Glycerol 3-phosphate + Octadecanoyl-phosphate (n-C18:1) -> 1-octadec-11-enoyl-sn-glycerol 3-phosphate + H+ + Phosphate | cytosol | - | WP_092481724.1 | -
1-octadec-7-enoyl-sn-glycerol 3-phosphate O-acyltransferase (n-C18:1) | 1-octadec-11-enoyl-sn-glycerol 3-phosphate + Cis-octadec-11-enoyl-[acyl-carrier protein] (n-C18:1) -> Acyl carrier protein + 1,2-dioctadec-11-enoyl-sn-glycerol 3-phosphate | cytosol | 2.3.1.51 | WP_092481716.1 | -
CDP-diacylglycerol synthetase (n-C18:1) | CTP + H+ + 1,2-dioctadec-11-enoyl-sn-glycerol 3-phosphate -> CDP-1,2-dioctadec-11-enoylglycerol + Diphosphate | cytosol | 2.7.7.41 | WP_092482493.1 or WP_092482569.1 | -
Phosphatidylglycerol synthase (n-C18:1) | CDP-1,2-dioctadec-11-enoylglycerol + Glycerol 3-phosphate -> CMP + H+ + Phosphatidylglycerophosphate (dioctadec-11-enoyl, n-C18:1) | cytosol | 2.7.8.5 | WP_092482518.1 | -
Phosphatidylserine syntase (n-C18:1) | CDP-1,2-dioctadec-11-enoylglycerol + L-Serine -> CMP + H+ + Phosphatidylserine (dioctadec-11-enoyl, n-C18:1) | cytosol | 2.7.8.8 | WP_092482746.1 | -
Phosphatidylserine decarboxylase (n-C18:1) | H+ + Phosphatidylserine (dioctadec-11-enoyl, n-C18:1) -> CO2 + Phosphatidylethanolamine (dioctadec-11-enoyl, n-C18:1) | cytosol | 4.1.1.65 | WP_092482745.1 | -
Acylphosphatase (C18:1) | H2O + Octadecanoyl-phosphate (n-C18:1) -> 2 H+ + Octadecenoate (n-C18:1) + Phosphate | cytosol | - | WP_092482448.1 | -
2-acyl-glycerophospho-glycerol acyltransferase (n-C18:1) | 2-Acyl-sn-glycero-3-phosphoglycerol (n-C18:1) + ATP + Octadecenoate (n-C18:1) -> AMP + Phosphatidylglycerol (dioctadec-11-enoyl, n-C18:1) + Diphosphate | cytosol | - | - | -
Aldose reductase (acetol) | Acetol + H+ + NADH -> (R)-Propane-1,2-diol + NAD+ | cytosol | - | WP_092482326.1 or WP_092482849.1 | -
Diacylglycerol kinase (n-C12:0) | 1,2-Diacyl-sn-glycerol (didodecanoyl, n-C12:0) + ATP -> ADP + H+ + 1,2-didodecanoyl-sn-glycerol 3-phosphate | cytosol | - | WP_092482314.1 | -
Diacylglycerol kinase (n-C14:0) | 1,2-Diacyl-sn-glycerol (ditetradecanoyl, n-C14:0) + ATP -> ADP + H+ + 1,2-ditetradecanoyl-sn-glycerol 3-phosphate | cytosol | - | WP_092482314.1 | -
Diacylglycerol kinase (n-C14:1) | 1,2-Diacyl-sn-glycerol (ditetradec-7-enoyl, n-C14:1) + ATP -> ADP + H+ + 1,2-ditetradec-7-enoyl-sn-glycerol 3-phosphate | cytosol | - | - | -
Diacylglycerol kinase (n-C16:0) | 1,2-Diacyl-sn-glycerol (dihexadecanoyl, n-C16:0) + ATP -> ADP + H+ + 1,2-dihexadecanoyl-sn-glycerol 3-phosphate | cytosol | 2.7.1.107 | WP_092482314.1 | -
Diacylglycerol kinase (n-C16:1) | 1,2-Diacyl-sn-glycerol (dihexadec-9-enoyl, n-C16:1) + ATP -> ADP + H+ + 1,2-dihexadec-9-enoyl-sn-glycerol 3-phosphate | cytosol | - | WP_092482314.1 | -
Diacylglycerol kinase (n-C18:0) | 1,2-Diacyl-sn-glycerol (dioctadecanoyl, n-C18:0) + ATP -> ADP + H+ + 1,2-dioctadecanoyl-sn-glycerol 3-phosphate | cytosol | - | WP_092482314.1 | -
Diacylglycerol kinase (n-C18:1) | 1,2-Diacyl-sn-glycerol (dioctadec-11-enoyl, n-C18:1) + ATP -> ADP + H+ + 1,2-dioctadec-11-enoyl-sn-glycerol 3-phosphate | cytosol | - | WP_092482314.1 | -
Lysophospholipase L2 (2-acylglycerophosphotidate, n-C14:1) | 2-tetradec-7-enoyl-sn-glycerol 3-phosphate + H2O -> Glycerol 3-phosphate + 2 H+ + Tetradecenoate (n-C14:1) | cytosol | 3.1.1.5 | - | -
Glycerol-3-phosphate dehydrogenase (NAD) | Glycerol 3-phosphate + NAD+ <-> Dihydroxyacetone phosphate + H+ + NADH | cytosol | 1.1.1.94 | WP_092481725.1 | -
Phosphatidate phosphatase (periplasmic, n-C14:1) | H2O + 1,2-ditetradec-7-enoyl-sn-glycerol 3-phosphate -> 1,2-Diacyl-sn-glycerol (ditetradec-7-enoyl, n-C14:1) + Phosphate | periplasm | - | - | -
Phosphatidate phosphatase (periplasmic, n-C16:1) | H2O + 1,2-dihexadec-9-enoyl-sn-glycerol 3-phosphate -> 1,2-Diacyl-sn-glycerol (dihexadec-9-enoyl, n-C16:1) + Phosphate | periplasm | - | - | -
Phosphatidylglycerol phosphate phosphatase (periplasm, n-C14:0) | H2O + Phosphatidylglycerophosphate (didodecanoyl, n-C12:0) -> Phosphatidylglycerol (didodecanoyl, n-C12:0) + Phosphate | periplasm | 3.1.3.27 | - | -
Cardiolipin synthase (periplasmic, n-C12:0) | 2 Phosphatidylglycerol (didodecanoyl, n-C12:0) <-> Cardiolipin (tetradodecanoyl, n-C12:0) + Glycerol | periplasm | - | - | -
Cardiolipin hydrolase (periplasm, n-C12:0) | Cardiolipin (tetradodecanoyl, n-C12:0) + H2O -> H+ + 1,2-didodecanoyl-sn-glycerol 3-phosphate + Phosphatidylglycerol (didodecanoyl, n-C12:0) | periplasm | - | - | -
Phosphatidate phosphatase (periplasmic, n-C12:0) | H2O + 1,2-didodecanoyl-sn-glycerol 3-phosphate -> 1,2-Diacyl-sn-glycerol (didodecanoyl, n-C12:0) + Phosphate | periplasm | - | - | -
Phospholipase A1 (phosphatidylglycerol, n-C12:0) (periplasm) | H2O + Phosphatidylglycerol (didodecanoyl, n-C12:0) -> 2-Acyl-sn-glycero-3-phosphoglycerol (n-C12:0) + Dodecanoate (n-C12:0) + H+ | periplasm | - | - | -
Cardiolipin synthase (periplasmic, n-C14:0) | 2 Phosphatidylglycerol (ditetradecanoyl, n-C14:0) <-> Cardiolipin (tetratetradecanoyl, n-C14:0) + Glycerol | periplasm | - | - | -
Cardiolipin hydrolase (periplasm, n-C14:0) | Cardiolipin (tetratetradecanoyl, n-C14:0) + H2O -> H+ + 1,2-ditetradecanoyl-sn-glycerol 3-phosphate + Phosphatidylglycerol (ditetradecanoyl, n-C14:0) | periplasm | - | - | -
Phosphatidate phosphatase (periplasmic, n-C14:0) | H2O + 1,2-ditetradecanoyl-sn-glycerol 3-phosphate -> 1,2-Diacyl-sn-glycerol (ditetradecanoyl, n-C14:0) + Phosphate | periplasm | - | - | -
Phospholipase A1 (phosphatidylglycerol, n-C14:0) (periplasm) | H2O + Phosphatidylglycerol (ditetradecanoyl, n-C14:0) -> 2-Acyl-sn-glycero-3-phosphoglycerol (n-C14:0) + H+ + Tetradecanoate (n-C14:0) | periplasm | - | - | -
Cardiolipin synthase (periplasmic, n-C16:0) | 2 Phosphatidylglycerol (dihexadecanoyl, n-C16:0) <-> Cardiolipin (tetrahexadecanoyl, n-C16:0) + Glycerol | periplasm | - | - | -
Cardiolipin hydrolase (periplasm, n-C16:0) | Cardiolipin (tetrahexadecanoyl, n-C16:0) + H2O -> H+ + 1,2-dihexadecanoyl-sn-glycerol 3-phosphate + Phosphatidylglycerol (dihexadecanoyl, n-C16:0) | periplasm | - | - | -
Phosphatidate phosphatase (periplasmic, n-C16:0) | H2O + 1,2-dihexadecanoyl-sn-glycerol 3-phosphate -> 1,2-Diacyl-sn-glycerol (dihexadecanoyl, n-C16:0) + Phosphate | periplasm | 3.1.3.4 | - | -
Phospholipase A1 (phosphatidylglycerol, n-C16:0) (periplasm) | H2O + Phosphatidylglycerol (dihexadecanoyl, n-C16:0) -> 2-Acyl-sn-glycero-3-phosphoglycerol (n-C16:0) + H+ + Hexadecanoate (n-C16:0) | periplasm | - | - | -
Cardiolipin synthase (periplasmic, n-C18:0) | 2 Phosphatidylglycerol (dioctadecanoyl, n-C18:0) <-> Cardiolipin (tetraoctadecanoyl, n-C18:0) + Glycerol | periplasm | - | - | -
Cardiolipin hydrolase (periplasm, n-C18:0) | Cardiolipin (tetraoctadecanoyl, n-C18:0) + H2O -> H+ + 1,2-dioctadecanoyl-sn-glycerol 3-phosphate + Phosphatidylglycerol (dioctadecanoyl, n-C18:0) | periplasm | - | - | -
Phosphatidate phosphatase (periplasmic, n-C18:0) | H2O + 1,2-dioctadecanoyl-sn-glycerol 3-phosphate -> 1,2-Diacyl-sn-glycerol (dioctadecanoyl, n-C18:0) + Phosphate | periplasm | - | - | -
Phospholipase A1 (phosphatidylglycerol, n-C18:0) (periplasm) | H2O + Phosphatidylglycerol (dioctadecanoyl, n-C18:0) -> 2-Acyl-sn-glycero-3-phosphoglycerol (n-C18:0) + H+ + Octadecanoate (n-C18:0) | periplasm | - | - | -
Cardiolipin synthase (periplasmic, n-C18:1) | 2 Phosphatidylglycerol (dioctadec-11-enoyl, n-C18:1) <-> Cardiolipin (tetraoctadec-11-enoyl, n-C18:1) + Glycerol | periplasm | - | - | -
Cardiolipin hydrolase (periplasm, n-C18:1) | Cardiolipin (tetraoctadec-11-enoyl, n-C18:1) + H2O -> H+ + 1,2-dioctadec-11-enoyl-sn-glycerol 3-phosphate + Phosphatidylglycerol (dioctadec-11-enoyl, n-C18:1) | periplasm | - | - | -
Phosphatidate phosphatase (periplasmic, n-C18:1) | H2O + 1,2-dioctadec-11-enoyl-sn-glycerol 3-phosphate -> 1,2-Diacyl-sn-glycerol (dioctadec-11-enoyl, n-C18:1) + Phosphate | periplasm | - | - | -
Phospholipase A1 (phosphatidylglycerol, n-C18:1) (periplasm) | H2O + Phosphatidylglycerol (dioctadec-11-enoyl, n-C18:1) -> 2-Acyl-sn-glycero-3-phosphoglycerol (n-C18:1) + H+ + Octadecenoate (n-C18:1) | periplasm | - | - | -
Phosphatidylglycerol phosphate phosphatase (periplasm, n-C14:0) | H2O + Phosphatidylglycerophosphate (ditetradecanoyl, n-C14:0) -> Phosphatidylglycerol (ditetradecanoyl, n-C14:0) + Phosphate | periplasm | - | - | -
Phosphatidylglycerol phosphate phosphatase (periplasm, n-C16:0) | H2O + Phosphatidylglycerophosphate (dihexadecanoyl, n-C16:0) -> Phosphatidylglycerol (dihexadecanoyl, n-C16:0) + Phosphate | periplasm | 3.1.3.27 | - | -
Phosphatidylglycerol phosphate phosphatase (periplasm, n-C18:0) | H2O + Phosphatidylglycerophosphate (dioctadecanoyl, n-C18:0) -> Phosphatidylglycerol (dioctadecanoyl, n-C18:0) + Phosphate | periplasm | 3.1.3.27 | - | -
Phosphatidylglycerol phosphate phosphatase (periplasm, n-C18:1) | H2O + Phosphatidylglycerophosphate (dioctadec-11-enoyl, n-C18:1) -> Phosphatidylglycerol (dioctadec-11-enoyl, n-C18:1) + Phosphate | periplasm | 3.1.3.27 | - | -
Phospholipase A1 (phosphatidate, n-C14:1) (periplasm) | H2O + 1,2-ditetradec-7-enoyl-sn-glycerol 3-phosphate -> 2-tetradec-7-enoyl-sn-glycerol 3-phosphate + Tetradecenoate (n-C14:1) | periplasm | 3.1.1.32 | - | -
Phospholipase A2 (phosphatidylethanolamine, n-C12:0) (periplasm) | H2O + Phosphatidylethanolamine (didodecanoyl, n-C12:0) -> 1-Acyl-sn-glycero-3-phosphoethanolamine (n-C12:0) + Dodecanoate (n-C12:0) + H+ | periplasm | - | - | -
Lysophospholipase L1 (2-acylglycerophosphoethanolamine, n-C12:0) (periplasm) | 1-Acyl-sn-glycero-3-phosphoethanolamine (n-C12:0) + H2O -> Dodecanoate (n-C12:0) + Sn-Glycero-3-phosphoethanolamine + H+ | periplasm | - | - | -
Phospholipase A2 (phosphatidylethanolamine, n-C14:0) (periplasm) | H2O + Phosphatidylethanolamine (ditetradecanoyl, n-C14:0) -> 1-Acyl-sn-glycero-3-phosphoethanolamine (n-C14:0) + H+ + Tetradecanoate (n-C14:0) | periplasm | - | - | -
Lysophospholipase L1 (2-acylglycerophosphoethanolamine, n-C14:0) (periplasm) | 1-Acyl-sn-glycero-3-phosphoethanolamine (n-C14:0) + H2O -> Sn-Glycero-3-phosphoethanolamine + H+ + Tetradecanoate (n-C14:0) | periplasm | - | - | -
Phospholipase A2 (phosphatidylethanolamine, n-C14:1) (periplasm) | H2O + Phosphatidylethanolamine (ditetradec-7-enoyl, n-C14:1) -> 1-Acyl-sn-glycero-3-phosphoethanolamine (n-C14:1) + H+ + Tetradecenoate (n-C14:1) | periplasm | - | - | -
Lysophospholipase L1 (2-acylglycerophosphoethanolamine, n-C14:1) (periplasm) | 1-Acyl-sn-glycero-3-phosphoethanolamine (n-C14:1) + H2O -> Sn-Glycero-3-phosphoethanolamine + H+ + Tetradecenoate (n-C14:1) | periplasm | - | - | -
Phospholipase A2 (phosphatidylethanolamine, n-C16:0) (periplasm) | H2O + Phosphatidylethanolamine (dihexadecanoyl, n-C16:0) -> 1-Acyl-sn-glycero-3-phosphoethanolamine (n-C16:0) + H+ + Hexadecanoate (n-C16:0) | periplasm | - | - | -
Lysophospholipase L1 (2-acylglycerophosphoethanolamine, n-C16:0) (periplasm) | 1-Acyl-sn-glycero-3-phosphoethanolamine (n-C16:0) + H2O -> Sn-Glycero-3-phosphoethanolamine + H+ + Hexadecanoate (n-C16:0) | periplasm | - | - | -
Phospholipase A2 (phosphatidylethanolamine, n-C16:1) (periplasm) | H2O + Phosphatidylethanolamine (dihexadec-9enoyl, n-C16:1) -> 1-Acyl-sn-glycero-3-phosphoethanolamine (n-C16:1) + H+ + Hexadecenoate (n-C16:1) | periplasm | - | - | -
Lysophospholipase L1 (2-acylglycerophosphoethanolamine, n-C16:1) (periplasm) | 1-Acyl-sn-glycero-3-phosphoethanolamine (n-C16:1) + H2O -> Sn-Glycero-3-phosphoethanolamine + H+ + Hexadecenoate (n-C16:1) | periplasm | - | - | -
Phospholipase A2 (phosphatidylethanolamine, n-C18:0) (periplasm) | H2O + Phosphatidylethanolamine (dioctadecanoyl, n-C18:0) -> 1-Acyl-sn-glycero-3-phosphoethanolamine (n-C18:0) + H+ + Octadecanoate (n-C18:0) | periplasm | - | - | -
Lysophospholipase L1 (2-acylglycerophosphoethanolamine, n-C18:0) (periplasm) | 1-Acyl-sn-glycero-3-phosphoethanolamine (n-C18:0) + H2O -> Sn-Glycero-3-phosphoethanolamine + H+ + Octadecanoate (n-C18:0) | periplasm | - | - | -
Phospholipase A2 (phosphatidylethanolamine, n-C18:1) (periplasm) | H2O + Phosphatidylethanolamine (dioctadec-11-enoyl, n-C18:1) -> 1-Acyl-sn-glycero-3-phosphoethanolamine (n-C18:1) + H+ + Octadecenoate (n-C18:1) | periplasm | - | - | -
Lysophospholipase L1 (2-acylglycerophosphoethanolamine, n-C18:1) (periplasm) | 1-Acyl-sn-glycero-3-phosphoethanolamine (n-C18:1) + H2O -> Sn-Glycero-3-phosphoethanolamine + H+ + Octadecenoate (n-C18:1) | periplasm | - | - | -